Pathway: Aminoacyl-tRNA biosynthesis - Blautia producta DSM 935
KEGG pathway bcoc00970
Organism: Blautia producta DSM 935 (Prokaryotes > Bacteria > Clostridia > Blautia)
Projected from a reference pathway through KEGG orthologs, so not all of it need apply to this organism.
Class: Genetic Information Processing > Translation

## Reactions
  L-Tyrosine => L-Tyrosyl-tRNA(Tyr). ATP + L-Tyrosine + tRNA(Tyr) <=> AMP + Diphosphate + L-Tyrosyl-tRNA(Tyr) (R02918, EC 6.1.1.1). Catalysed by tyrosyl-tRNA synthetase: tyrS (BLCOC_32170).
  L-Alanine => L-Alanyl-tRNA. ATP + L-Alanine + tRNA(Ala) <=> AMP + Diphosphate + L-Alanyl-tRNA (R03038, EC 6.1.1.7). Catalysed by alanyl-tRNA synthetase: alaS_1 (BLCOC_23190), alaS_2 (BLCOC_32600).
  L-Arginine => L-Arginyl-tRNA(Arg). ATP + L-Arginine + tRNA(Arg) <=> AMP + Diphosphate + L-Arginyl-tRNA(Arg) (R03646, EC 6.1.1.19). Catalysed by arginyl-tRNA synthetase: argS (BLCOC_24440).
  L-Aspartate => L-Aspartyl-tRNA(Asn). ATP + L-Aspartate + tRNA(Asn) <=> AMP + Diphosphate + L-Aspartyl-tRNA(Asn) (R03647, EC 6.1.1.23). Catalysed by nondiscriminating aspartyl-tRNA synthetase: aspS2 (BLCOC_53590).
  L-Asparagine => L-Asparaginyl-tRNA(Asn). ATP + L-Asparagine + tRNA(Asn) <=> AMP + Diphosphate + L-Asparaginyl-tRNA(Asn) (R03648, EC 6.1.1.22). Catalysed by asparaginyl-tRNA synthetase: asnS (BLCOC_05470).
  L-Asparaginyl-tRNA(Asn) => L-Aspartyl-tRNA(Asn). L-Asparaginyl-tRNA(Asn) + L-Glutamate + Orthophosphate + ADP <=> L-Aspartyl-tRNA(Asn) + L-Glutamine + ATP + H2O (R04212, EC 6.3.5.6). Catalysed by aspartyl-tRNA(Asn)/glutamyl-tRNA(Gln) amidotransferase subunit A: gatA (BLCOC_53570); aspartyl-tRNA(Asn)/glutamyl-tRNA(Gln) amidotransferase subunit B: gatB (BLCOC_53560); aspartyl-tRNA(Asn)/glutamyl-tRNA(Gln) amidotransferase subunit C: gatC (BLCOC_53580).
  L-Cysteine => L-Cysteinyl-tRNA(Cys). ATP + L-Cysteine + tRNA(Cys) <=> AMP + Diphosphate + L-Cysteinyl-tRNA(Cys) (R03650, EC 6.1.1.16). Catalysed by cysteinyl-tRNA synthetase: cysS (BLCOC_17970).
  L-Glutamine => Glutaminyl-tRNA. ATP + L-Glutamine + tRNA(Gln) <=> AMP + Diphosphate + Glutaminyl-tRNA (R03652, EC 6.1.1.18). Catalysed by glutaminyl-tRNA synthetase: glnS (BLCOC_23820).
  Glutaminyl-tRNA => L-Glutamyl-tRNA(Gln). Glutaminyl-tRNA + L-Glutamate + Orthophosphate + ADP <=> L-Glutamyl-tRNA(Gln) + L-Glutamine + ATP + H2O (R03905, EC 6.3.5.7). Catalysed by aspartyl-tRNA(Asn)/glutamyl-tRNA(Gln) amidotransferase subunit A: gatA; aspartyl-tRNA(Asn)/glutamyl-tRNA(Gln) amidotransferase subunit B: gatB; aspartyl-tRNA(Asn)/glutamyl-tRNA(Gln) amidotransferase subunit C: gatC.
  Glycine => Glycyl-tRNA(Gly). ATP + Glycine + tRNA(Gly) <=> AMP + Diphosphate + Glycyl-tRNA(Gly) (R03654, EC 6.1.1.14). Catalysed by glycyl-tRNA synthetase: glyQS (BLCOC_39250).
  L-Histidine => L-Histidyl-tRNA(His). ATP + L-Histidine + tRNA(His) <=> AMP + Diphosphate + L-Histidyl-tRNA(His) (R03655, EC 6.1.1.21). Catalysed by histidyl-tRNA synthetase: hisS (BLCOC_24270).
  L-Isoleucine => L-Isoleucyl-tRNA(Ile). ATP + L-Isoleucine + tRNA(Ile) <=> AMP + Diphosphate + L-Isoleucyl-tRNA(Ile) (R03656, EC 6.1.1.5). Catalysed by isoleucyl-tRNA synthetase: mupA (BLCOC_53380).
  L-Leucine => L-Leucyl-tRNA. ATP + L-Leucine + tRNA(Leu) <=> AMP + Diphosphate + L-Leucyl-tRNA (R03657, EC 6.1.1.4). Catalysed by leucyl-tRNA synthetase: leuS (BLCOC_26900).
  L-Lysine => L-Lysyl-tRNA. ATP + L-Lysine + tRNA(Lys) <=> AMP + Diphosphate + L-Lysyl-tRNA (R03658, EC 6.1.1.6). Catalysed by lysyl-tRNA synthetase, class II: lysS (BLCOC_01740).
  L-Methionine => L-Methionyl-tRNA. ATP + L-Methionine + tRNA(Met) <=> AMP + Diphosphate + L-Methionyl-tRNA (R03659, EC 6.1.1.10). Catalysed by methionyl-tRNA synthetase: metG (BLCOC_52190).
  L-Methionyl-tRNA + 10-Formyltetrahydrofolate <=> Tetrahydrofolate + N-Formylmethionyl-tRNA (R03940, EC 2.1.2.9). Catalysed by methionyl-tRNA formyltransferase: fmt (BLCOC_40330).
  L-Phenylalanine => L-Phenylalanyl-tRNA(Phe). ATP + L-Phenylalanine + tRNA(Phe) <=> AMP + Diphosphate + L-Phenylalanyl-tRNA(Phe) (R03660, EC 6.1.1.20). Catalysed by phenylalanyl-tRNA synthetase alpha chain: pheS (BLCOC_26510); phenylalanyl-tRNA synthetase beta chain: pheT (BLCOC_26520).
  L-Proline => L-Prolyl-tRNA(Pro). ATP + L-Proline + tRNA(Pro) <=> AMP + Diphosphate + L-Prolyl-tRNA(Pro) (R03661, EC 6.1.1.15). Catalysed by prolyl-tRNA synthetase: proS_1 (BLCOC_15600), proS_2 (BLCOC_52860).
  L-Serine => L-Seryl-tRNA(Ser). ATP + L-Serine + tRNA(Ser) <=> AMP + Diphosphate + L-Seryl-tRNA(Ser) (R03662, EC 6.1.1.11). Catalysed by seryl-tRNA synthetase: serS (BLCOC_54460).
  L-Threonine => L-Threonyl-tRNA(Thr). ATP + L-Threonine + tRNA(Thr) <=> AMP + Diphosphate + L-Threonyl-tRNA(Thr) (R03663, EC 6.1.1.3). Catalysed by threonyl-tRNA synthetase: thrZ (BLCOC_12940), thrS (BLCOC_39930).
  L-Tryptophan => L-Tryptophanyl-tRNA(Trp). ATP + L-Tryptophan + tRNA(Trp) <=> AMP + Diphosphate + L-Tryptophanyl-tRNA(Trp) (R03664, EC 6.1.1.2). Catalysed by tryptophanyl-tRNA synthetase: trpS (BLCOC_18450).
  L-Valine => L-Valyl-tRNA(Val). ATP + L-Valine + tRNA(Val) <=> AMP + Diphosphate + L-Valyl-tRNA(Val) (R03665, EC 6.1.1.9). Catalysed by valyl-tRNA synthetase: valS (BLCOC_09290).
  L-Aspartate => L-Aspartyl-tRNA(Asp). tRNA(Asp) + L-Aspartate + ATP <=> L-Aspartyl-tRNA(Asp) + Diphosphate + AMP (R05577, EC 6.1.1.12, 6.1.1.23). Catalysed by aspartyl-tRNA synthetase: aspS (BLCOC_24280); nondiscriminating aspartyl-tRNA synthetase: aspS2.
  L-Glutamate => L-Glutamyl-tRNA(Glu). tRNA(Glu) + L-Glutamate + ATP <=> L-Glutamyl-tRNA(Glu) + Diphosphate + AMP (R05578, EC 6.1.1.17). Catalysed by glutamyl-tRNA synthetase: gltX (BLCOC_37260).
  L-Serine => L-Seryl-tRNA(Sec). ATP + L-Serine + tRNA(Sec) <=> AMP + Diphosphate + L-Seryl-tRNA(Sec) (R08218, EC 6.1.1.11). Catalysed by seryl-tRNA synthetase: serS.
  L-Seryl-tRNA(Sec) => L-Selenocysteinyl-tRNA(Sec). L-Seryl-tRNA(Sec) + Selenophosphoric acid <=> L-Selenocysteinyl-tRNA(Sec) + Orthophosphate (R08219, EC 2.9.1.1). Catalysed by L-seryl-tRNA(Ser) seleniumtransferase: selA (BLCOC_46920).

## Other genes on the map
  BLCOC_07740: tRNA-Arg [K14219]
  BLCOC_06000: tRNA-Asn [K14220]
  BLCOC_43790: tRNA-Ile [K14227]
  BLCOC_06050: tRNA-Leu [K14228]
  BLCOC_00170: tRNA-Phe [K14231]
  BLCOC_08070: tRNA-Phe [K14231]
